# Protein translocation > chloroplast > inner envelope Sec2 post-import insertion system > component SecA2

Organism: Zea mays
Source: MapMan bin assignment (MapMan store resource 537)

Genes assigned to this bin (1):
- LOC103648919 (protein translocase subunit SECA2, chloroplastic)

Identifier: 23.1.4.1
Parent bin: Protein translocation > chloroplast > inner envelope Sec2 post-import insertion system
